Terpenoid backbone biosynthesis in Lachnospiraceae nov ERR2230056
Subsystem of AGORA2 Lachnospiraceae nov ERR2230056, a genome-scale metabolic model of Lachnospiraceae nov ERR2230056, version 2.01. It holds 14 reactions and 10 genes.
Reactions are grouped by the subsystem they have in other AGORA2 strains.

- Glyceraldehyde 3-phosphate + H+ + Pyruvate -> CO2 + 1-deoxy-D-xylulose 5-phosphate in the cytoplasm. 1-deoxy-D-xylulose 5-phosphate synthase (EC 4.1.3.37), encoded by ERR2230056.contigs.RAST.CDS.2730.
- 1-deoxy-D-xylulose 5-phosphate + H+ + NADPH <-> 2-C-methyl-D-erythritol 4-phosphate + NADP+ in the cytoplasm. 1-deoxy-D-xylulose reductoisomerase, reversible (EC 1.1.1.267), encoded by ERR2230056.contigs.RAST.CDS.2485.
- 2-C-methyl-D-erythritol 4-phosphate + CTP + H+ -> 4-(cytidine 5-diphospho)-2-C-methyl-D-erythritol + Diphosphate in the cytoplasm. 2-C-methyl-D-erythritol 4-phosphate cytidylyltransferase (EC 2.7.7.60), encoded by ERR2230056.contigs.RAST.CDS.452 or ERR2230056.contigs.RAST.CDS.304.
- 4-(cytidine 5-diphospho)-2-C-methyl-D-erythritol + ATP -> 2-phospho-4-(cytidine 5-diphospho)-2-C-methyl-D-erythritol + ADP + H+ in the cytoplasm. 4-(cytidine 5-diphospho)-2-C-methyl-D-erythritol kinase (EC 2.7.1.148), encoded by ERR2230056.contigs.RAST.CDS.586.
- 2-phospho-4-(cytidine 5-diphospho)-2-C-methyl-D-erythritol -> 2-C-methyl-D-erythritol 2,4-cyclodiphosphate + CMP in the cytoplasm. 2-C-methyl-D-erythritol 2,4-cyclodiphosphate synthase (EC 4.6.1.12), encoded by ERR2230056.contigs.RAST.CDS.778.
- 2-C-methyl-D-erythritol 2,4-cyclodiphosphate + NADH -> 1-hydroxy-2-methyl-2-(E)-butenyl 4-diphosphate + H2O + NAD+ in the cytoplasm. 2C-methyl-D-erythritol 2,4 cyclodiphosphate dehydratase (EC 1.17.7.1), encoded by ERR2230056.contigs.RAST.CDS.1659.
- 1-hydroxy-2-methyl-2-(E)-butenyl 4-diphosphate + H+ + NADH -> Dimethylallyl diphosphate + H2O + NAD+ in the cytoplasm. 1-hydroxy-2-methyl-2-(E)-butenyl 4-diphosphate reductase (dmpp) (EC 1.17.1.2), encoded by ERR2230056.contigs.RAST.CDS.2397 or ERR2230056.contigs.RAST.CDS.2396.
- 1-hydroxy-2-methyl-2-(E)-butenyl 4-diphosphate + H+ + NADPH <-> Dimethylallyl diphosphate + H2O + NADP+ in the cytoplasm. 4-hydroxy-3-methylbut-2-enyl diphosphate reductase (NADP), reversible (EC 1.17.1.2), encoded by ERR2230056.contigs.RAST.CDS.2396 or ERR2230056.contigs.RAST.CDS.2397.
- 1-hydroxy-2-methyl-2-(E)-butenyl 4-diphosphate + H+ + NADH -> H2O + Isopentenyl diphosphate + NAD+ in the cytoplasm. 1-hydroxy-2-methyl-2-(E)-butenyl 4-diphosphate reductase (ipdp) (EC 1.17.1.2), encoded by ERR2230056.contigs.RAST.CDS.2397 or ERR2230056.contigs.RAST.CDS.2396.
- 2-trans,6-trans,10-trans-geranylgeranyl diphosphate(3-) + Isopentenyl diphosphate -> all-trans-Pentaprenyl diphosphate + Diphosphate in the cytoplasm. geranylgeranyltranstransferase (EC 2.5.1.81), encoded by ERR2230056.contigs.RAST.CDS.3236.
- Isopentenyl diphosphate + all-trans-Pentaprenyl diphosphate -> all-trans-Hexaprenyl diphosphate + Diphosphate in the cytoplasm. trans-pentaprenyltranstransferase (EC 2.5.1.90), encoded by ERR2230056.contigs.RAST.CDS.3236.
- all-trans-Hexaprenyl diphosphate + Isopentenyl diphosphate -> all-trans-Heptaprenyl diphosphate + Diphosphate in the cytoplasm. trans-hexaprenyltranstransferase (EC 2.5.1.30), encoded by unknown gene and ERR2230056.contigs.RAST.CDS.3236.
- all-trans-Heptaprenyl diphosphate + Isopentenyl diphosphate -> all-trans-Octaprenyl diphosphate + Diphosphate in the cytoplasm. all-trans-Heptaprenyltransferase (EC 2.5.1.90), no gene assigned.
- 1-hydroxy-2-methyl-2-(E)-butenyl 4-diphosphate + H+ + NADPH -> H2O + Isopentenyl diphosphate + NADP+ in the cytoplasm. isopentenyl-diphosphateNAD(P)+ oxidoreductase (EC 1.17.1.2), encoded by ERR2230056.contigs.RAST.CDS.2396 or ERR2230056.contigs.RAST.CDS.2397.

Genes: ERR2230056.contigs.RAST.CDS.586, ERR2230056.contigs.RAST.CDS.2397, ERR2230056.contigs.RAST.CDS.2396, ERR2230056.contigs.RAST.CDS.2485, ERR2230056.contigs.RAST.CDS.2730, ERR2230056.contigs.RAST.CDS.3236, ERR2230056.contigs.RAST.CDS.1659, ERR2230056.contigs.RAST.CDS.778, ERR2230056.contigs.RAST.CDS.452, ERR2230056.contigs.RAST.CDS.304